Pentose phosphate pathway in Halomonas heilongjiangensis

Class: Carbohydrate degradation. Proteins placed by automatic annotation (unreviewed entries).

Sub-pathway: D-ribose 5-phosphate from D-ribulose 5-phosphate (non-oxidative stage)
Step 1 of 1: ribose-5-phosphate isomerase (EC 5.3.1.6). Genes: rpiA (C1H66_03375, A0A2N7TSG7)
  aldehydo-D-ribose 5-phosphate = D-ribulose 5-phosphate [RHEA:14657]

Sub-pathway: D-glyceraldehyde 3-phosphate and beta-D-fructose 6-phosphate from D-ribose 5-phosphate and D-xylulose 5-phosphate (non-oxidative stage)
Step 2 of 3: transaldolase (EC 2.2.1.2). Genes: tal (C1H66_21185, A0A2N7TG92), tal (C1H66_18265, A0A2N7THN2)
  D-sedoheptulose 7-phosphate + D-glyceraldehyde 3-phosphate = D-erythrose 4-phosphate + beta-D-fructose 6-phosphate [RHEA:17053]

Sub-pathway: D-ribulose 5-phosphate from D-glucose 6-phosphate (oxidative stage)
Step 1 of 3: glucose-6-phosphate dehydrogenase (NADP(+)) (EC 1.1.1.49); glucose-6-phosphate dehydrogenase [NAD(P)(+)] (EC 1.1.1.363). Genes: zwf (C1H66_00300, A0A2N7TVZ7)
  D-glucose 6-phosphate + NADP(+) = 6-phospho-D-glucono-1,5-lactone + NADPH + H(+) [RHEA:15841]
Step 2 of 3: 6-phosphogluconolactonase (EC 3.1.1.31). Genes: pgl (C1H66_00305, A0A2N7TVY7)
  6-phospho-D-glucono-1,5-lactone + H2O = 6-phospho-D-gluconate + H(+) [RHEA:12556]
